Pathway: Degradation of flavonoids - Roseobacter denitrificans
KEGG pathway rde00946
Organism: Roseobacter denitrificans (Prokaryotes > Bacteria > Alphaproteobacteria > Roseobacter)
Derived from the reference map by orthology, which does not show that the pathway is active here.
Class: Metabolism > Biosynthesis of other secondary metabolites

Flavonoids are polyphenolic compounds with the C6-C3-C6 skeleton structure. Natural flavonoids, including their O-glycoside and C-glycoside forms, are synthesized as plant secondary metabolites and thus ubiquitously found in foods of plant origin. Because of the potential health benefits of dietary flavonoids, there has been much interest in characterizing the involvement of gut microbiome and identifying key metabolites and their interactions. For example, equol metabolized from soy products is known to have estrogenic activity.

Reactions
- Daidzin => Daidzein. Daidzin + H2O <=> Daidzein + beta-D-Glucose (R13051, EC 3.2.1.21). Catalysed by beta-glucosidase: bglA (RD1_2318).
- Genistin => Genistein. Genistin + H2O <=> Genistein + beta-D-Glucose (R13052, EC 3.2.1.21). Catalysed by beta-glucosidase: bglA.
- Isoquercitrin => Quercetin. Isoquercitrin + H2O <=> Quercetin + beta-D-Glucose (R13065, EC 3.2.1.21). Catalysed by beta-glucosidase: bglA.
- Naringenin 7-O-beta-D-glucoside => Naringenin. Naringenin 7-O-beta-D-glucoside + H2O <=> Naringenin + beta-D-Glucose (R13081, EC 3.2.1.21). Catalysed by beta-glucosidase: bglA.
